Pathway: Amino sugar and nucleotide sugar metabolism - Paraflavitalea soli
KEGG pathway pseg00520
Organism: Paraflavitalea soli (Prokaryotes > Bacteria > Bacteroidota > Paraflavitalea)
Genes are placed on KEGG's reference pathway by orthology. The organism may not use every step.
Class: Metabolism > Glycan biosynthesis and metabolism

## GDP-Man biosynthesis, Fru-6P => GDP-Man (module M01000, complete in this genome)
1. D-Fructose 6-phosphate <=> D-Mannose 6-phosphate. D-Mannose 6-phosphate <=> D-Fructose 6-phosphate (R00772, EC 5.3.1.8). Catalysed by mannose-6-phosphate isomerase: manA (D3H65_14210).
2. D-Mannose 6-phosphate <=> D-Mannose 1-phosphate (R01818, EC 5.4.2.8). Catalysed by phosphomannomutase: glmM (D3H65_31360).
3. D-Mannose 1-phosphate <=> GDP-mannose. GTP + D-Mannose 1-phosphate <=> Diphosphate + GDP-mannose (R00885, EC 2.7.7.13). Catalysed by mannose-1-phosphate guanylyltransferase: D3H65_22735.

## UDP-MurNAc biosynthesis, Fru-6P => UDP-MurNAc (module M00995, partly present)
1. D-Fructose 6-phosphate => D-Glucosamine 6-phosphate. L-Glutamine + D-Fructose 6-phosphate <=> L-Glutamate + D-Glucosamine 6-phosphate (R00768, EC 2.6.1.16). Catalysed by glutamine---fructose-6-phosphate transaminase (isomerizing): glmS (D3H65_15160).
2. D-Glucosamine 6-phosphate <=> alpha-D-Glucosamine 1-phosphate. Reaction R02060. No gene is listed for this step.
3. alpha-D-Glucosamine 1-phosphate => N-Acetyl-alpha-D-glucosamine 1-phosphate. Reaction R05332. No gene is listed for this step.
4. N-Acetyl-alpha-D-glucosamine 1-phosphate => UDP-N-acetyl-alpha-D-glucosamine. Reaction R00416. No gene is listed for this step.
5. UDP-N-acetyl-alpha-D-glucosamine => UDP-N-acetyl-3-(1-carboxyvinyl)-D-glucosamine. Phosphoenolpyruvate + UDP-N-acetyl-alpha-D-glucosamine <=> UDP-N-acetyl-3-(1-carboxyvinyl)-D-glucosamine + Orthophosphate (R00660, EC 2.5.1.7). Catalysed by UDP-N-acetylglucosamine 1-carboxyvinyltransferase: murA (D3H65_22060).
6. UDP-N-acetyl-3-(1-carboxyvinyl)-D-glucosamine => UDP-N-acetylmuramate. UDP-N-acetylmuramate + NAD+ <=> UDP-N-acetyl-3-(1-carboxyvinyl)-D-glucosamine + NADH + H+ (R03191, EC 1.3.1.98). Catalysed by UDP-N-acetylmuramate dehydrogenase: D3H65_08245. Alternatively: UDP-N-acetylmuramate + NADP+ <=> UDP-N-acetyl-3-(1-carboxyvinyl)-D-glucosamine + NADPH + H+ (R03192, EC 1.3.1.98). Catalysed by UDP-N-acetylmuramate dehydrogenase: D3H65_08245.

## UDP-Glc biosynthesis, Glc => UDP-Glc (module M00549, partly present)
1. alpha-D-Glucose => alpha-D-Glucose 6-phosphate. ATP + alpha-D-Glucose <=> ADP + alpha-D-Glucose 6-phosphate (R01786, EC 2.7.1.2). Catalysed by glucokinase: glk (D3H65_03865); glucokinase: D3H65_11010.
2. alpha-D-Glucose 6-phosphate <=> D-Glucose 1-phosphate. D-Glucose 1-phosphate <=> alpha-D-Glucose 6-phosphate (R00959, EC 5.4.2.2). Catalysed by phosphoglucomutase: D3H65_13015.
3. D-Glucose 1-phosphate <=> UDP-glucose. Reaction R00289. No gene is listed for this step.

## UDP-MurNAc biosynthesis, anhMurNAc => UDP-MurNAc (module M00996, partly present)
1. 1,6-Anhydro-N-acetyl-beta-muramate => N-Acetylmuramic acid 6-phosphate. ATP + 1,6-Anhydro-N-acetyl-beta-muramate + H2O <=> ADP + N-Acetylmuramic acid 6-phosphate (R12755, EC 2.7.1.170). Catalysed by anhydro-N-acetylmuramic acid kinase: D3H65_19820.
2. N-Acetylmuramic acid 6-phosphate => N-Acetylmuramate. Reaction R11785. No gene is listed for this step.
3. N-Acetylmuramate => N-Acetylmuramic acid alpha-1-phosphate. Reaction R11024. No gene is listed for this step.
4. N-Acetylmuramic acid alpha-1-phosphate => UDP-N-acetylmuramate. N-Acetylmuramic acid alpha-1-phosphate + UTP <=> UDP-N-acetylmuramate + Diphosphate (R11025, EC 2.7.7.99). Catalysed by N-acetyl-alpha-D-muramate 1-phosphate uridylyltransferase: D3H65_24990.

## Further reactions
* UDP-glucose => UDP-glucuronate. UDP-glucose + H2O + 2 NAD+ <=> UDP-glucuronate + 2 NADH + 2 H+ (R00286, EC 1.1.1.22). Catalysed by UDPglucose 6-dehydrogenase: D3H65_16400.
* alpha-D-Galactose => alpha-D-Galactose 1-phosphate. ATP + alpha-D-Galactose <=> ADP + alpha-D-Galactose 1-phosphate (R01092, EC 2.7.1.6). Catalysed by galactokinase: galK (D3H65_25010).
* UDP-glucose <=> UDP-alpha-D-galactose (R00291, EC 5.1.3.2). Catalysed by UDP-glucose 4-epimerase: D3H65_25335, galE (D3H65_26265).
* D-Glucosamine 6-phosphate => D-Fructose 6-phosphate. D-Glucosamine 6-phosphate + H2O <=> D-Fructose 6-phosphate + Ammonia (R00765, EC 3.5.99.6). Catalysed by glucosamine-6-phosphate deaminase: D3H65_09750, nagB (D3H65_16975), nagB (D3H65_02805).
* UDP-N-acetyl-alpha-D-glucosamine <=> UDP-N-acetyl-D-galactosamine (R00418, EC 5.1.3.7). Catalysed by UDP-N-acetylglucosamine/UDP-N-acetyl-alpha-D-glucosaminouronate 4-epimerase: D3H65_16950.
* Chitin => N-Acetyl-D-glucosamine. Chitin + H2O <=> N-Acetyl-D-glucosamine + Chitin (R01206, EC 3.2.1.14). Catalysed by chitinase: D3H65_26820, D3H65_30095, D3H65_19970, D3H65_24230, D3H65_10395.
* N-Acetyl-D-glucosamine <=> N-Acetyl-D-mannosamine (R01207, EC 5.1.3.8). Catalysed by N-acylglucosamine 2-epimerase: D3H65_17045.
* N-Acetyl-D-glucosamine 6-phosphate => D-Glucosamine 6-phosphate. N-Acetyl-D-glucosamine 6-phosphate + H2O <=> D-Glucosamine 6-phosphate + Acetate (R02059, EC 3.5.1.25). Catalysed by N-acetylglucosamine-6-phosphate deacetylase: nagA (D3H65_23065).
* Chitin => Chitobiose. Chitin + H2O <=> Chitobiose + Chitin (R02334, EC 3.2.1.14). Catalysed by chitinase: D3H65_26820, D3H65_30095, D3H65_19970, D3H65_24230, D3H65_10395.
* Chitobiose => N-Acetyl-D-glucosamine. Chitobiose + H2O <=> 2 N-Acetyl-D-glucosamine (R00022, EC 3.2.1.52). Catalysed by beta-N-acetylhexosaminidase: D3H65_24790; hexosaminidase: D3H65_11675, D3H65_31520, D3H65_31920, D3H65_02840, D3H65_03675, D3H65_09735.
* N-Acetylmuramic acid 6-phosphate <=> N-Acetyl-D-glucosamine 6-phosphate. (R)-Lactate + N-Acetyl-D-glucosamine 6-phosphate <=> N-Acetylmuramic acid 6-phosphate + H2O (R08555, EC 4.2.1.126). Catalysed by N-acetylmuramic acid 6-phosphate etherase: murQ (D3H65_09760), murQ (D3H65_30960), D3H65_31525.
* alpha-D-Glucose 6-phosphate <=> beta-D-Fructose 6-phosphate (R02740, EC 5.3.1.9). Catalysed by glucose-6-phosphate isomerase: D3H65_07115.
* alpha-D-Glucose 6-phosphate <=> D-Fructose 6-phosphate (R13199, EC 5.3.1.9). Catalysed by glucose-6-phosphate isomerase: D3H65_07115.
* D-Glucose 1-phosphate <=> ADP-glucose. ATP + D-Glucose 1-phosphate <=> Diphosphate + ADP-glucose (R00948, EC 2.7.7.27). Catalysed by glucose-1-phosphate adenylyltransferase: D3H65_10995.
* 1,4-beta-D-Xylan => D-Xylose. D-Xylose + 1,4-beta-D-Xylan <=> 1,4-beta-D-Xylan + H2O (R01433, EC 3.2.1.37). Catalysed by xylan 1,4-beta-xylosidase: D3H65_08845, D3H65_00385, D3H65_09055, D3H65_11665, D3H65_12095, D3H65_20170, D3H65_24130.
* Arabinan => L-Arabinose. Arabinan + H2O <=> Arabinan + L-Arabinose (R01762, EC 3.2.1.55). Catalysed by alpha-L-arabinofuranosidase: D3H65_00335, D3H65_00330.
* GDP-L-fucose <=> GDP-4-dehydro-6-deoxy-D-mannose. GDP-L-fucose + NADP+ <=> GDP-4-dehydro-6-deoxy-D-mannose + NADPH + H+ (R05692, EC 1.1.1.271). Catalysed by GDP-L-fucose synthase: D3H65_25450.
* D-Fructose => D-Fructose 6-phosphate. ATP + D-Fructose <=> ADP + D-Fructose 6-phosphate (R00760, EC 2.7.1.4). Catalysed by fructokinase: D3H65_22955.

## Other genes on the map
* D3H65_00945: N-acetylneuraminate lyase [K01639; EC 4.1.3.3]
* D3H65_09815: gfo/Idh/MocA family oxidoreductase [K13020; EC 1.1.1.335]
* D3H65_16405: DegT/DnrJ/EryC1/StrS family aminotransferase [K13017; EC 2.6.1.98]
* D3H65_25285: N-acetyltransferase [K13018; EC 2.3.1.201]
* D3H65_16390: nucleotide sugar dehydrogenase [K02474; EC 1.1.1.136, 1.1.1.-]
* D3H65_08390: NAD-dependent epimerase/dehydratase family protein [K01711; EC 4.2.1.47]
* gmd (D3H65_25445): GDP-mannose 4,6-dehydratase [K01711; EC 4.2.1.47]

## Modules complete in this genome
* GDP-Man biosynthesis, Fru-6P => GDP-Man (M01000)
